# Two-component system - Pelosinus fermentans
KEGG pathway pft02020
Organism: Pelosinus fermentans (Prokaryotes > Bacteria > other Bacillota > Pelosinus)
The steps and any description are KEGG's general ones. This genome's genes are matched to them by orthology.
Class: Environmental Information Processing > Signal transduction

Interactions and regulation (reference wiring, genes placed by orthology)
* Orthophosphate is linked to JBW_03482 [phoR] (relation type not given).
* JBW_03482 [phoR] activates JBW_03972 [phoB1]/JBW_03549 [phoB1] by phosphorylation.
* JBW_03972 [phoB1]/JBW_03549 [phoB1] induces expression of JBW_04206 [ALP].
* D-Glucose 6-phosphate is linked to JBW_00019 [uhpC]/JBW_01426 [uhpC] (relation type not given).
* JBW_00722 [csrA] induces expression of JBW_02818 [barA].
* JBW_00480 [degS] activates JBW_00698 [degU] by phosphorylation.
* Potassium cation activates JBW_00476 [kdpD].
* JBW_00476 [kdpD] activates JBW_00477 [kdpE] by phosphorylation.
* JBW_00477 [kdpE] induces expression of JBW_00472 [kdpA], JBW_00473 [kdpB] and JBW_00475 [kdpC].
* Oxygen is linked to JBW_02783 [nreB] (relation type not given).
* JBW_02783 [nreB] activates JBW_02782 [nreC]/JBW_01830 [nreC]/JBW_00020 [nreC] by phosphorylation.
* JBW_02782 [nreC]/JBW_01830 [nreC]/JBW_00020 [nreC] induces expression of JBW_02784 [nreA], JBW_02783 [nreB], JBW_02782 [nreC]/JBW_01830 [nreC]/JBW_00020 [nreC], JBW_02788 [narG], JBW_02787 [narH], JBW_02786 [narJ] and JBW_02785 [narI].
* Acetoacetate is linked to JBW_02760 [atoS]/JBW_00461 [atoS] (relation type not given).
* JBW_02760 [atoS]/JBW_00461 [atoS] activates JBW_00462 [atoC]/JBW_00346 [atoC] by phosphorylation.
* JBW_00462 [atoC]/JBW_00346 [atoC] induces expression of JBW_03781 [atoD] group (JBW_03781 [atoD], JBW_00416 [atoD], JBW_00070 [atoD], JBW_02719 [atoD], JBW_00463 [atoD]), JBW_03780 [atoA] group (JBW_03780 [atoA], JBW_00417 [atoA], JBW_00071 [atoA], JBW_02718 [atoA], JBW_00464 [atoA]), JBW_00465 [atoE] and JBW_01147 [ACAT] group (JBW_01147 [ACAT], JBW_00418 [ACAT], JBW_01311 [ACAT], JBW_00072 [ACAT], JBW_00466 [ACAT]).
* The complex of JBW_01038 [cheA]/JBW_01989 [cheA]/JBW_00401 [cheA] + JBW_01034 [mcp] group (JBW_01034 [mcp], JBW_01036 [mcp], JBW_01040 [mcp], JBW_03572 [mcp], JBW_04346 [mcp], JBW_00186 [mcp], JBW_00211 [mcp], JBW_03652 [mcp], JBW_01153 [mcp], JBW_00274 [mcp], JBW_00372 [mcp], JBW_03775 [mcp], JBW_00403 [mcp], JBW_00414 [mcp], JBW_00470 [mcp], JBW_04658 [mcp], JBW_01434 [mcp], JBW_03120 [mcp], JBW_04718 [mcp], JBW_01447 [mcp], JBW_03219 [mcp], JBW_04129 [mcp], JBW_01608 [mcp], JBW_03359 [mcp], JBW_02635 [mcp], JBW_00943 [mcp], JBW_02687 [mcp], JBW_03478 [mcp], JBW_04296 [mcp]) + JBW_01039 [cheW] group (JBW_01039 [cheW], JBW_00516 [cheW], JBW_01990 [cheW], JBW_00397 [cheW], JBW_00402 [cheW], JBW_04245 [cheW]) activates JBW_01042 [cheY] group (JBW_01042 [cheY], JBW_01978 [cheY], JBW_00400 [cheY], JBW_02736 [cheY], JBW_03982 [cheY]), JBW_01988 [cheB]/JBW_00405 [cheB] and JBW_01772 [cheV] by phosphorylation.
* JBW_01988 [cheB]/JBW_00405 [cheB] inhibits JBW_01034 [mcp] group by demethylation.
* JBW_01041 [cheR]/JBW_00404 [cheR]/JBW_04608 [cheR] activates JBW_01034 [mcp] group by methylation.
* JBW_03804 [arlS] activates JBW_03646 [arlR]/JBW_03803 [arlR] by phosphorylation.
* JBW_03728 [kinA]/JBW_00016 [kinA] activates JBW_04099 [spo0F] by phosphorylation.
* JBW_03563 [kinC]/JBW_03143 [kinC]/JBW_03236 [kinC] activates JBW_02424 [spo0A] and JBW_04099 [spo0F] by phosphorylation.
* JBW_04423 [kinE] group (JBW_04423 [kinE], JBW_01109 [kinE], JBW_01317 [kinE], JBW_04229 [kinE]) activates JBW_04099 [spo0F] and JBW_02424 [spo0A] by phosphorylation.
* (S)-Malate is linked to JBW_01685 [yufL]/JBW_02575 [yufL]/JBW_02906 [yufL] (relation type not given).
* JBW_01685 [yufL]/JBW_02575 [yufL]/JBW_02906 [yufL] activates JBW_01686 [malR]/JBW_02574 [malR]/JBW_02904 [malR].
* JBW_01686 [malR]/JBW_02574 [malR]/JBW_02904 [malR] induces expression of JBW_01783 [ME2]/JBW_02623 [ME2] and JBW_02573 [maeN].
* L-Glutamine is linked to JBW_00111 [glnK]/JBW_01509 [glnK] (relation type not given).
* JBW_00111 [glnK]/JBW_01509 [glnK] activates JBW_00110 [glnL]/JBW_01510 [glnL] by phosphorylation.
* JBW_02643 [yesM]/JBW_03720 [yesM]/JBW_02630 [yesM] activates JBW_02642 [yesN] group (JBW_02642 [yesN], JBW_03719 [yesN], JBW_04700 [yesN], JBW_02629 [yesN], JBW_04668 [yesN], JBW_03308 [yesN]) by phosphorylation.
* JBW_00715 [flgM] inhibits JBW_01994 [fliA].

Genes
* JBW_03482: multi-sensor signal transduction histidine kinase [K07636; EC 2.7.13.3]
* JBW_03972: two component transcriptional regulator, winged helix family [K07658]
* JBW_03549: two component transcriptional regulator, winged helix family [K07658]
* JBW_04206: Alkaline phosphatase [K01077; EC 3.1.3.1]
* JBW_03480: phosphate binding protein [K02040]
* JBW_04421: PDZ/DHR/GLGF domain protein [K04771; EC 3.4.21.107]
* JBW_00901: efflux transporter, RND family, MFP subunit [K07798]
* JBW_00902: heavy metal efflux pump, CzcA family [K07787]
* JBW_00723: flagellin domain protein [K02406]
* JBW_01994: RNA polymerase, sigma 28 subunit, FliA/WhiG [K02405]
* JBW_03020: MotA/TolQ/ExbB proton channel [K02556]
* JBW_00476: osmosensitive K+ channel signal transduction histidine kinase [K07646; EC 2.7.13.3]
* JBW_00477: two component transcriptional regulator, winged helix family [K07667]
* JBW_00472: Potassium-transporting ATPase A chain [K01546]
* JBW_00473: Potassium-transporting ATPase B chain [K01547; EC 7.2.2.6]
* JBW_00475: Potassium-transporting ATPase C chain [K01548]
* JBW_03565: protein of unknown function DUF112 transmembrane [K07793]
* JBW_03564: hypothetical protein [K07794]
* JBW_03568: hypothetical protein [K07795]
* JBW_00437: hypothetical protein [K07795]
* JBW_00001: Chromosomal replication initiator protein dnaA [K02313]
* JBW_01115: integral membrane sensor signal transduction histidine kinase [K14982; EC 2.7.13.3]
* JBW_00946: integral membrane sensor signal transduction histidine kinase [K18345; EC 2.7.13.3]
* JBW_03804: integral membrane sensor signal transduction histidine kinase [K18940; EC 2.7.13.3]
* JBW_03646: two component transcriptional regulator, winged helix family [K18941]
* JBW_03803: two component transcriptional regulator, winged helix family [K18941]
* JBW_03728: multi-sensor signal transduction histidine kinase [K02491; EC 2.7.13.3]
* JBW_00016: PAS/PAC sensor signal transduction histidine kinase [K02491; EC 2.7.13.3]
* JBW_03563: integral membrane sensor signal transduction histidine kinase [K07698; EC 2.7.13.3]
* JBW_03143: signal transduction histidine kinase, nitrogen specific, NtrB [K07698; EC 2.7.13.3]
* JBW_03236: signal transduction histidine kinase, nitrogen specific, NtrB [K07698; EC 2.7.13.3]
* JBW_04423: PAS/PAC sensor signal transduction histidine kinase [K13533; EC 2.7.13.3]
* JBW_01109: multi-sensor signal transduction histidine kinase [K13533; EC 2.7.13.3]
* JBW_01317: signal transduction histidine kinase, nitrogen specific, NtrB [K13533; EC 2.7.13.3]
* JBW_04229: histidine kinase [K13533; EC 2.7.13.3]
* JBW_04099: response regulator receiver protein [K02490]
* JBW_02424: sporulation transcriptional activator Spo0A [K07699]
* JBW_01521: citrate lyase ligase [K01910; EC 6.2.1.22]
* JBW_01518: citrate lyase acyl carrier protein [K01646]
* JBW_01796: citrate lyase acyl carrier protein [K01646]
* JBW_02572: citrate lyase acyl carrier protein [K01646]
* JBW_04523: citrate lyase acyl carrier protein [K01646]
* JBW_02619: citrate lyase acyl carrier protein [K01646]
* JBW_04286: citrate lyase acyl carrier protein [K01646]
* JBW_01519: Citryl-CoA lyase [K01644; EC 4.1.3.34]
* JBW_01797: Citryl-CoA lyase [K01644; EC 4.1.3.34]
* JBW_02571: Citryl-CoA lyase [K01644; EC 4.1.3.34]
* JBW_04522: Citryl-CoA lyase [K01644; EC 4.1.3.34]
* JBW_02618: Citryl-CoA lyase [K01644; EC 4.1.3.34]
* JBW_04285: Citryl-CoA lyase [K01644; EC 4.1.3.34]
* JBW_01520: citrate lyase, alpha subunit [K01643; EC 2.8.3.10]
* JBW_01798: citrate lyase, alpha subunit [K01643; EC 2.8.3.10]
* JBW_02570: citrate lyase, alpha subunit [K01643; EC 2.8.3.10]
* JBW_04521: citrate lyase, alpha subunit [K01643; EC 2.8.3.10]
* JBW_02617: citrate lyase, alpha subunit [K01643; EC 2.8.3.10]
* JBW_04284: citrate lyase, alpha subunit [K01643; EC 2.8.3.10]
* JBW_04634: 2-(5''-triphosphoribosyl)-3'-dephosphocoenzyme-A synthase [K13927; EC 2.7.7.61, 2.4.2.52]
* JBW_02523: anaerobic c4-dicarboxylate antiporter, Dcu family [K07792]
* JBW_02620: response regulator receiver and unknown domain protein [K11692]
* JBW_01685: signal transduction histidine kinase regulating citrate/malate metabolism [K11614; EC 2.7.13.3]
* JBW_02575: signal transduction histidine kinase regulating citrate/malate metabolism [K11614; EC 2.7.13.3]
* JBW_02906: signal transduction histidine kinase regulating citrate/malate metabolism [K11614; EC 2.7.13.3]
* JBW_01686: response regulator receiver and unknown domain protein [K11615]
* JBW_02574: response regulator receiver and unknown domain protein [K11615]
* JBW_02904: response regulator receiver and unknown domain protein [K11615]
* JBW_01783: Malate dehydrogenase (oxaloacetate-decarboxylating) (NADP(+)) [K00027; EC 1.1.1.38]
* JBW_02623: Malate dehydrogenase (oxaloacetate-decarboxylating) (NADP(+)) [K00027; EC 1.1.1.38]
* JBW_02573: Citrate carrier protein [K11616]
* JBW_04663: Accessory regulator B [K07813]
* JBW_02788: nitrate reductase, alpha subunit [K00370; EC 1.7.5.1, 1.7.99.-]
* JBW_02787: nitrate reductase, beta subunit [K00371; EC 1.7.5.1, 1.7.99.-]
* JBW_02785: respiratory nitrate reductase, gamma subunit [K00374; EC 1.7.5.1, 1.7.99.-]
* JBW_02786: nitrate reductase molybdenum cofactor assembly chaperone [K00373]
* JBW_00019: major facilitator superfamily MFS_1 [K07783]
* JBW_01426: major facilitator superfamily MFS_1 [K07783]
* JBW_02818: histidine kinase [K07678; EC 2.7.13.3]
* JBW_00722: carbon storage regulator, CsrA [K03563]
* JBW_00297: Beta-lactamase [K01467; EC 3.5.2.6]
* JBW_00480: DegS sensor signal transduction histidine kinase [K07777; EC 2.7.13.3]
* JBW_00698: two component transcriptional regulator, LuxR family [K07692]
* JBW_02783: PAS/PAC sensor signal transduction histidine kinase [K07683; EC 2.7.13.3]
* JBW_02782: two component transcriptional regulator, LuxR family [K07696]
* JBW_01830: two component transcriptional regulator, LuxR family [K07696]
* JBW_00020: two component transcriptional regulator, LuxR family [K07696]
* JBW_02784: GAF domain protein [K10851]
* JBW_01477: Flp pilus assembly protein CpaB [K02279]
* JBW_01478: type II and III secretion system protein [K02280]
* JBW_01479: AAA domain containing protein [K02282]
* JBW_01480: response regulator receiver protein [K02282]
* JBW_01484: type II secretion system protein E [K02283; EC 7.4.2.8]
* JBW_01481: Type II secretion system F domain-containing protein [K12510]
* JBW_01485: Type II secretion system F domain-containing protein [K12511]
* JBW_00454: nitrogen regulatory protein P-II [K04751]
* JBW_00455: nitrogen regulatory protein P-II [K04751]
* JBW_02716: glutamine synthetase catalytic region [K01915; EC 6.3.1.2]
* JBW_02717: Glutamine synthetase type III domain-containing protein [K01915; EC 6.3.1.2]
* JBW_02760: PAS/PAC sensor signal transduction histidine kinase [K07710; EC 2.7.13.3]
* JBW_00461: signal transduction histidine kinase, nitrogen specific, NtrB [K07710; EC 2.7.13.3]
* JBW_00462: two component, sigma54 specific, transcriptional regulator, Fis family [K07714]
* JBW_00346: two component, sigma54 specific, transcriptional regulator, Fis family [K07714]
* JBW_03781: 3-oxoacid CoA-transferase, A subunit [K01034; EC 2.8.3.8, 2.8.3.9]
* JBW_00416: 3-oxoacid CoA-transferase, A subunit [K01034; EC 2.8.3.8, 2.8.3.9]
* JBW_00070: 3-oxoacid CoA-transferase, A subunit [K01034; EC 2.8.3.8, 2.8.3.9]
* JBW_02719: 3-oxoacid CoA-transferase, A subunit [K01034; EC 2.8.3.8, 2.8.3.9]
* JBW_00463: 3-oxoacid CoA-transferase, A subunit [K01034; EC 2.8.3.8, 2.8.3.9]
* JBW_03780: 3-oxoacid CoA-transferase, B subunit [K01035; EC 2.8.3.8, 2.8.3.9]
* JBW_00417: 3-oxoacid CoA-transferase, B subunit [K01035; EC 2.8.3.8, 2.8.3.9]
* JBW_00071: 3-oxoacid CoA-transferase, B subunit [K01035; EC 2.8.3.8, 2.8.3.9]
* JBW_02718: 3-oxoacid CoA-transferase, B subunit [K01035; EC 2.8.3.8, 2.8.3.9]
* JBW_00464: 3-oxoacid CoA-transferase, B subunit [K01035; EC 2.8.3.8, 2.8.3.9]
* JBW_00465: Conserved hypothetical protein CHP00336 [K02106]
* JBW_01147: acetyl-CoA acetyltransferase [K00626; EC 2.3.1.9]
* JBW_00418: acetyl-CoA acetyltransferase [K00626; EC 2.3.1.9]
* JBW_01311: acetyl-CoA acetyltransferase [K00626; EC 2.3.1.9]
* JBW_00072: acetyl-CoA acetyltransferase [K00626; EC 2.3.1.9]
* JBW_00466: acetyl-CoA acetyltransferase [K00626; EC 2.3.1.9]
* JBW_00852: RNA polymerase, sigma 54 subunit, RpoN [K03092]
* JBW_01905: hydrogenase (NiFe) small subunit HydA [K06282; EC 1.12.99.6]
* JBW_03025: hydrogenase (NiFe) small subunit HydA [K06282; EC 1.12.99.6]
* JBW_01906: Cytochrome-c3 hydrogenase [K06281; EC 1.12.99.6]
* JBW_03026: Cytochrome-c3 hydrogenase [K06281; EC 1.12.99.6]
* JBW_01907: Ni/Fe-hydrogenase, b-type cytochrome subunit [K03620]
* JBW_01041: MCP methyltransferase, CheR-type [K00575; EC 2.1.1.80]
* JBW_00404: MCP methyltransferase, CheR-type [K00575; EC 2.1.1.80]
* JBW_04608: MCP methyltransferase, CheR-type [K00575; EC 2.1.1.80]
* JBW_01034: methyl-accepting chemotaxis sensory transducer [K03406]
* JBW_01036: methyl-accepting chemotaxis sensory transducer [K03406]
* JBW_01040: methyl-accepting chemotaxis sensory transducer [K03406]
* JBW_03572: methyl-accepting chemotaxis sensory transducer [K03406]
* JBW_04346: methyl-accepting chemotaxis sensory transducer [K03406]
* JBW_00186: methyl-accepting chemotaxis sensory transducer with Cache sensor [K03406]
* JBW_00211: methyl-accepting chemotaxis sensory transducer [K03406]
* JBW_03652: methyl-accepting chemotaxis sensory transducer with Cache sensor [K03406]
* JBW_01153: methyl-accepting chemotaxis sensory transducer [K03406]
* JBW_00274: methyl-accepting chemotaxis sensory transducer with Cache sensor [K03406]
* JBW_00372: methyl-accepting chemotaxis sensory transducer [K03406]
* JBW_03775: methyl-accepting chemotaxis sensory transducer with Cache sensor [K03406]
* JBW_00403: methyl-accepting chemotaxis sensory transducer [K03406]
* JBW_00414: methyl-accepting chemotaxis sensory transducer with Cache sensor [K03406]
* JBW_00470: methyl-accepting chemotaxis sensory transducer [K03406]
* JBW_04658: methyl-accepting chemotaxis sensory transducer [K03406]
* JBW_01434: methyl-accepting chemotaxis sensory transducer with Cache sensor [K03406]
* JBW_03120: methyl-accepting chemotaxis sensory transducer with Cache sensor [K03406]
* JBW_04718: methyl-accepting chemotaxis sensory transducer [K03406]
* JBW_01447: methyl-accepting chemotaxis sensory transducer [K03406]
* JBW_03219: methyl-accepting chemotaxis sensory transducer with Cache sensor [K03406]
* JBW_04129: methyl-accepting chemotaxis sensory transducer with Cache sensor [K03406]
* JBW_01608: methyl-accepting chemotaxis sensory transducer with Cache sensor [K03406]
* JBW_03359: methyl-accepting chemotaxis sensory transducer [K03406]
* JBW_02635: methyl-accepting chemotaxis sensory transducer [K03406]
* JBW_00943: methyl-accepting chemotaxis sensory transducer [K03406]
* JBW_02687: methyl-accepting chemotaxis sensory transducer with Cache sensor [K03406]
* JBW_03478: methyl-accepting chemotaxis sensory transducer with Cache sensor [K03406]
* JBW_04296: methyl-accepting chemotaxis sensory transducer with Cache sensor [K03406]
* JBW_01039: CheW protein [K03408]
* JBW_00516: CheW protein [K03408]
* JBW_01990: CheW protein [K03408]
* JBW_00397: CheW protein [K03408]
* JBW_00402: CheW protein [K03408]
* JBW_04245: CheW protein [K03408]
* JBW_01038: CheA signal transduction histidine kinase [K03407; EC 2.7.13.3]
* JBW_01989: CheA signal transduction histidine kinase [K03407; EC 2.7.13.3]
* JBW_00401: CheA signal transduction histidine kinase [K03407; EC 2.7.13.3]
* JBW_01042: response regulator receiver protein [K03413]
* JBW_01978: response regulator receiver protein [K03413]
* JBW_00400: response regulator receiver protein [K03413]
* JBW_02736: response regulator receiver protein [K03413]
* JBW_03982: response regulator receiver protein [K03413]
* JBW_01988: response regulator receiver modulated CheB methylesterase [K03412; EC 3.1.1.61, 3.5.1.44]
* JBW_00405: response regulator receiver modulated CheB methylesterase [K03412; EC 3.1.1.61, 3.5.1.44]
* JBW_01772: response regulator receiver modulated CheW protein [K03415]
* JBW_03770: transcriptional regulator, Crp/Fnr family [K10914]
* JBW_04444: transcriptional regulator, Crp/Fnr family [K10914]
* JBW_00111: ATP-binding region ATPase domain protein [K07717; EC 2.7.13.3]
* JBW_01509: ATP-binding region ATPase domain protein [K07717; EC 2.7.13.3]
* JBW_00110: response regulator receiver protein [K07719]
* JBW_01510: response regulator receiver protein [K07719]
* JBW_02643: integral membrane sensor signal transduction histidine kinase [K07718; EC 2.7.13.3]
* JBW_03720: integral membrane sensor signal transduction histidine kinase [K07718; EC 2.7.13.3]
* JBW_02630: multi-sensor signal transduction histidine kinase [K07718; EC 2.7.13.3]
* JBW_02642: two component transcriptional regulator, AraC family [K07720]
* JBW_03719: two component transcriptional regulator, AraC family [K07720]
* JBW_04700: two component transcriptional regulator, AraC family [K07720]
* JBW_02629: two component transcriptional regulator, AraC family [K07720]
* JBW_04668: two component transcriptional regulator, AraC family [K07720]
* JBW_03308: two component transcriptional regulator, AraC family [K07720]
* JBW_00431: cytochrome bd ubiquinol oxidase subunit I [K00425; EC 7.1.1.7]
* JBW_00432: cytochrome d ubiquinol oxidase, subunit II [K00426; EC 7.1.1.7]
* JBW_00950: outer membrane efflux protein [K12340]
* JBW_01084: outer membrane efflux protein [K12340]
* JBW_01116: outer membrane efflux protein [K12340]
* JBW_01199: outer membrane efflux protein [K12340]
* JBW_04646: outer membrane efflux protein [K12340]
* JBW_00656: polysaccharide export protein [K01991]
* JBW_00680: polysaccharide export protein [K01991]
* JBW_00564: UDP-N-acetylglucosamine 2-epimerase [K01791; EC 5.1.3.14]
* JBW_01603: UDP-N-acetylglucosamine 2-epimerase [K01791; EC 5.1.3.14]
* JBW_03809: nucleotide sugar dehydrogenase [K02472; EC 1.1.1.336]
* JBW_03171: Cellulose 1,4-beta-cellobiosidase [K01179; EC 3.2.1.4]
* JBW_00715: flagellar biosynthesis anti-sigma factor protein FlgM [K02398]
